Proteasomal Pup-dependent pathway in Paraoerskovia marina

Class: Protein degradation. Proteins placed by automatic annotation (unreviewed entries).

Other members. Genes: prcB (SAMN04489860_1839, A0A1H1T981), SAMN04489860_1840 (A0A1H1T9G0), prcA (SAMN04489860_1838, A0A1H1T9G8), pafA (SAMN04489860_1837, A0A1H1T9M7)
